# Inositol phosphate metabolism - Candidatus Nitrosotenuis cloacae
KEGG pathway tah00562
Organism: Candidatus Nitrosotenuis cloacae (Prokaryotes > Archaea > Nitrososphaerota > Nitrosotenuis)
The steps and any description are KEGG's general ones. This genome's genes are matched to them by orthology.
Class: Metabolism > Carbohydrate metabolism

## Reactions
  1D-myo-Inositol 3-phosphate => myo-Inositol. 1D-myo-Inositol 3-phosphate + H2O <=> myo-Inositol + Orthophosphate (R01187, EC 3.1.3.25). Catalysed by myo-inositol-1(or 4)-monophosphatase: SU86_008005.
  Inositol 1-phosphate => myo-Inositol. Inositol 1-phosphate + H2O <=> myo-Inositol + Orthophosphate (R01185, EC 3.1.3.25). Catalysed by myo-inositol-1(or 4)-monophosphatase: SU86_008005.
  Glycerone phosphate => D-Glyceraldehyde 3-phosphate. D-Glyceraldehyde 3-phosphate <=> Glycerone phosphate (R01015, EC 5.3.1.1). Catalysed by triosephosphate isomerase (TIM): SU86_001320.
  myo-Inositol 4-phosphate => myo-Inositol. myo-Inositol 4-phosphate + H2O <=> myo-Inositol + Orthophosphate (R01186, EC 3.1.3.25). Catalysed by myo-inositol-1(or 4)-monophosphatase: SU86_008005.
  D-Glucose 6-phosphate <=> 1D-myo-Inositol 3-phosphate (R07324, EC 5.5.1.4). Catalysed by myo-inositol-1-phosphate synthase: SU86_004000.
